# Cell wall organisation > pectin > homogalacturonan > biosynthesis > GAUT1:GAUT7 galacturonosyltransferase heterodimer > component GAUT7

Organism: Capsicum annuum
Source: MapMan bin assignment (PLAZA 5.0)

Genes assigned to this bin (1):
- CAN.G751.5

Identifier: 21.3.1.1.1.2
Parent bin: Cell wall organisation > pectin > homogalacturonan > biosynthesis > GAUT1:GAUT7 galacturonosyltransferase heterodimer
